Cell Envelope Biosynthesis in Thermodesulfatator indicus DSM 15286
Subsystem of EMBL GEMs Thermodesulfatator indicus DSM 15286, a genome-scale metabolic model of Thermodesulfatator indicus DSM 15286. It holds 112 reactions and 31 genes.
The model file names no subsystems; reactions are grouped by the subsystem or pathway that their identifiers have in BiGG, VMH, KEGG or MetaCyc, so a group may be only a fragment of its pathway.

1. 3-oxoacyl-[acyl-carrier-protein] reductase (n-C4:0) (3OAR40), EC 1.1.1.100
   Acetoacetyl-ACP + H+ + NADPH ⇌ (3R)-3-Hydroxyacyl-[acyl-carrier protein] + NADP+  (cytosol)
   Genes: WP_013907003.1

2. 3-hydroxyacyl-[acyl-carrier-protein] dehydratase (n-C4:0) (3HAD40), EC 4.2.1.58
   (3R)-3-Hydroxyacyl-[acyl-carrier protein] → But-2-enoyl-[acyl-carrier protein] + H2O  (cytosol)
   Genes: WP_013908121.1

3. Enoyl-[acyl-carrier-protein] reductase (NADH) (n-C4:0) (EAR40x), EC 2.3.1.-
   But-2-enoyl-[acyl-carrier protein] + H+ + NADH → Butyryl-ACP (n-C4:0ACP) + NAD+  (cytosol)

4. 3-oxoacyl-[acyl-carrier-protein] synthase (n-C6:0) (3OAS60), EC 2.3.1.86
   Butyryl-ACP (n-C4:0ACP) + H+ + Malonyl-[acyl-carrier protein] → 3-Oxohexanoyl-[acyl-carrier protein] + Acyl carrier protein + CO2  (cytosol)
   Genes: WP_013907007.1 or WP_013908319.1

5. 3-oxoacyl-[acyl-carrier-protein] reductase (n-C6:0) (3OAR60), EC 2.3.1.86
   3-Oxohexanoyl-[acyl-carrier protein] + H+ + NADPH ⇌ (R)-3-Hydroxyhexanoyl-[acyl-carrier protein] + NADP+  (cytosol)
   Genes: WP_013907003.1

6. 3-hydroxyacyl-[acyl-carrier-protein] dehydratase (n-C6:0) (3HAD60), EC 4.2.1.59
   (R)-3-Hydroxyhexanoyl-[acyl-carrier protein] → H2O + Trans-Hex-2-enoyl-[acyl-carrier protein]  (cytosol)
   Genes: WP_013908121.1

7. Enoyl-[acyl-carrier-protein] reductase (NADH) (n-C6:0) (EAR60x), EC 2.3.1.-
   H+ + NADH + Trans-Hex-2-enoyl-[acyl-carrier protein] → Hexanoyl-ACP (n-C6:0ACP) + NAD+  (cytosol)

8. 3-oxoacyl-[acyl-carrier-protein] synthase (n-C8:0) (3OAS80), EC 2.3.1.86
   H+ + Hexanoyl-ACP (n-C6:0ACP) + Malonyl-[acyl-carrier protein] → 3-Oxooctanoyl-[acyl-carrier protein] + Acyl carrier protein + CO2  (cytosol)
   Genes: WP_013907007.1 or WP_013908319.1

9. 3-oxoacyl-[acyl-carrier-protein] reductase (n-C8:0) (3OAR80), EC 2.3.1.86
   3-Oxooctanoyl-[acyl-carrier protein] + H+ + NADPH ⇌ (R)-3-Hydroxyoctanoyl-[acyl-carrier protein] + NADP+  (cytosol)
   Genes: WP_013907003.1

10. 3-hydroxyacyl-[acyl-carrier-protein] dehydratase (n-C8:0) (3HAD80), EC 4.2.1.59
   (R)-3-Hydroxyoctanoyl-[acyl-carrier protein] → H2O + Trans-Oct-2-enoyl-[acyl-carrier protein]  (cytosol)
   Genes: WP_013908121.1

11. Enoyl-[acyl-carrier-protein] reductase (NADH) (n-C8:0) (EAR80x), EC 2.3.1.-
   H+ + NADH + Trans-Oct-2-enoyl-[acyl-carrier protein] → NAD+ + Octanoyl-ACP (n-C8:0ACP)  (cytosol)

12. 3-oxoacyl-[acyl-carrier-protein] synthase (n-C10:0) (3OAS100), EC 2.3.1.86
   H+ + Malonyl-[acyl-carrier protein] + Octanoyl-ACP (n-C8:0ACP) → 3-Oxodecanoyl-[acyl-carrier protein] + Acyl carrier protein + CO2  (cytosol)
   Genes: WP_013907007.1 or WP_013908319.1

13. 3-oxoacyl-[acyl-carrier-protein] reductase (n-C10:0) (3OAR100), EC 2.3.1.86
   3-Oxodecanoyl-[acyl-carrier protein] + H+ + NADPH ⇌ (R)-3-Hydroxydecanoyl-[acyl-carrier protein] + NADP+  (cytosol)
   Genes: WP_013907003.1

14. 3-hydroxyacyl-[acyl-carrier-protein] dehydratase (n-C10:0) (3HAD100), EC 4.2.1.59
   (R)-3-Hydroxydecanoyl-[acyl-carrier protein] → H2O + Trans-Dec-2-enoyl-[acyl-carrier protein]  (cytosol)
   Genes: WP_013908121.1

15. Trans-2-decenoyl-ACP isomerase (T2DECAI)
   Trans-Dec-2-enoyl-[acyl-carrier protein] ⇌ Cis-dec-3-enoyl-[acyl-carrier protein] (n-C10:1)  (cytosol)
   Genes: WP_013908121.1

16. 3-oxoacyl-[acyl-carrier-protein] synthase (n-C12:1) (3OAS121), EC 2.3.1.41
   Cis-dec-3-enoyl-[acyl-carrier protein] (n-C10:1) + H+ + Malonyl-[acyl-carrier protein] → 3-oxo-cis-dodec-5-enoyl-[acyl-carrier protein] + Acyl carrier protein + CO2  (cytosol)
   Genes: WP_013907007.1 or WP_013908319.1

17. 3-oxoacyl-[acyl-carrier-protein] reductase (n-C12:1) (3OAR121), EC 1.1.1.100
   3-oxo-cis-dodec-5-enoyl-[acyl-carrier protein] + H+ + NADPH → (R)-3-hydroxy-cis-dodec-5-enoyl-[acyl-carrier protein] + NADP+  (cytosol)
   Genes: WP_013907003.1

18. 3-hydroxyacyl-[acyl-carrier-protein] dehydratase (n-C12:1) (3HAD121), EC 4.2.1.61
   (R)-3-hydroxy-cis-dodec-5-enoyl-[acyl-carrier protein] → H2O + Trans-3-cis-5-dodecenoyl-[acyl-carrier protein]  (cytosol)
   Genes: WP_013908121.1

19. Enoyl-[acyl-carrier-protein] reductase (NADH) (n-C12:1) (EAR121x), EC 1.3.1.9
   H+ + NADH + Trans-3-cis-5-dodecenoyl-[acyl-carrier protein] → Cis-dodec-5-enoyl-[acyl-carrier protein] (n-C12:1) + NAD+  (cytosol)

20. 3-oxoacyl-[acyl-carrier-protein] synthase (n-C14:1) (3OAS141), EC 2.3.1.41
   Cis-dodec-5-enoyl-[acyl-carrier protein] (n-C12:1) + H+ + Malonyl-[acyl-carrier protein] → 3-oxo-cis-myristol-7-eoyl-[acyl-carrier protein] + Acyl carrier protein + CO2  (cytosol)
   Genes: WP_013907007.1 or WP_013908319.1

21. 3-oxoacyl-[acyl-carrier-protein] reductase (n-C14:1) (3OAR141), EC 1.1.1.100
   3-oxo-cis-myristol-7-eoyl-[acyl-carrier protein] + H+ + NADPH → (R)-3-hydroxy-cis-myristol-7-eoyl-[acyl-carrier protein] + NADP+  (cytosol)
   Genes: WP_013907003.1

22. 3-hydroxyacyl-[acyl-carrier-protein] dehydratase (n-C14:1) (3HAD141), EC 4.2.1.61
   (R)-3-hydroxy-cis-myristol-7-eoyl-[acyl-carrier protein] → H2O + Trans-3-cis-7-myristoleoyl-[acyl-carrier protein]  (cytosol)
   Genes: WP_013908121.1

23. Enoyl-[acyl-carrier-protein] reductase (NADPH) (n-C14:1) (EAR141y), EC 1.3.1.10
   H+ + NADPH + Trans-3-cis-7-myristoleoyl-[acyl-carrier protein] → NADP+ + Cis-tetradec-7-enoyl-[acyl-carrier protein] (n-C14:1)  (cytosol)

24. 3-oxoacyl-[acyl-carrier-protein] synthase (n-C16:1) (3OAS161), EC 2.3.1.41
   H+ + Malonyl-[acyl-carrier protein] + Cis-tetradec-7-enoyl-[acyl-carrier protein] (n-C14:1) → 3-oxo-cis-palm-9-eoyl-[acyl-carrier protein] + Acyl carrier protein + CO2  (cytosol)
   Genes: WP_013907007.1 or WP_013908319.1

25. 3-oxoacyl-[acyl-carrier-protein] reductase (n-C16:1) (3OAR161), EC 1.1.1.100
   3-oxo-cis-palm-9-eoyl-[acyl-carrier protein] + H+ + NADPH → (R)-3-hydroxy-cis-palm-9-eoyl-[acyl-carrier protein] + NADP+  (cytosol)
   Genes: WP_013907003.1

26. 3-hydroxyacyl-[acyl-carrier-protein] dehydratase (n-C16:1) (3HAD161), EC 4.2.1.61
   (R)-3-hydroxy-cis-palm-9-eoyl-[acyl-carrier protein] → H2O + Trans-3-cis-9-palmitoleoyl-[acyl-carrier protein]  (cytosol)
   Genes: WP_013908121.1

27. Enoyl-[acyl-carrier-protein] reductase (NADH) (n-C16:1) (EAR161x), EC 1.3.1.9
   H+ + NADH + Trans-3-cis-9-palmitoleoyl-[acyl-carrier protein] → Cis-hexadec-9-enoyl-[acyl-carrier protein] (n-C16:1) + NAD+  (cytosol)

28. 3-oxoacyl-[acyl-carrier-protein] synthase (n-C18:1) (3OAS181), EC 2.3.1.179
   H+ + Cis-hexadec-9-enoyl-[acyl-carrier protein] (n-C16:1) + Malonyl-[acyl-carrier protein] → 3-oxo-cis-vacc-11-enoyl-[acyl-carrier protein] + Acyl carrier protein + CO2  (cytosol)
   Genes: WP_013907007.1 or WP_013908319.1

29. 3-oxoacyl-[acyl-carrier-protein] reductase (n-C18:1) (3OAR181), EC 1.1.1.100
   3-oxo-cis-vacc-11-enoyl-[acyl-carrier protein] + H+ + NADPH → (R)-3-hydroxy-cis-vacc-11-enoyl-[acyl-carrier protein] + NADP+  (cytosol)
   Genes: WP_013907003.1

30. 3-hydroxyacyl-[acyl-carrier-protein] dehydratase (n-C18:1) (3HAD181), EC 4.2.1.61
   (R)-3-hydroxy-cis-vacc-11-enoyl-[acyl-carrier protein] → H2O + Trans-3-cis-11-vacceoyl-[acyl-carrier protein]  (cytosol)
   Genes: WP_013908121.1

31. Enoyl-[acyl-carrier-protein] reductase (NADH) (n-C18:1) (EAR181x), EC 1.3.1.9
   H+ + NADH + Trans-3-cis-11-vacceoyl-[acyl-carrier protein] → NAD+ + Cis-octadec-11-enoyl-[acyl-carrier protein] (n-C18:1)  (cytosol)

32. Acyl-[acyl-carrier-protein] synthetase (n-C14:0) (AACPS1), EC 6.2.1.20
   Acyl carrier protein + ATP + Tetradecanoate (n-C14:0) → AMP + Myristoyl-ACP (n-C14:0ACP) + Diphosphate  (cytosol)
   Genes: WP_013907497.1 or WP_013908238.1

33. 3-oxoacyl-[acyl-carrier-protein] synthase (n-C16:0) (3OAS160), EC 2.3.1.86
   H+ + Malonyl-[acyl-carrier protein] + Myristoyl-ACP (n-C14:0ACP) → 3-Oxohexadecanoyl-[acyl-carrier protein] + Acyl carrier protein + CO2  (cytosol)
   Genes: WP_013907007.1 or WP_013908319.1

34. 3-oxoacyl-[acyl-carrier-protein] reductase (n-C16:0) (3OAR160), EC 2.3.1.86
   3-Oxohexadecanoyl-[acyl-carrier protein] + H+ + NADPH ⇌ R-3-hydroxypalmitoyl-[acyl-carrier protein] + NADP+  (cytosol)
   Genes: WP_013907003.1

35. 3-hydroxyacyl-[acyl-carrier-protein] dehydratase (n-C16:0) (3HAD160), EC 4.2.1.59
   R-3-hydroxypalmitoyl-[acyl-carrier protein] → H2O + Trans-Hexadec-2-enoyl-[acyl-carrier protein]  (cytosol)
   Genes: WP_013908121.1

36. Enoyl-[acyl-carrier-protein] reductase (NADH) (n-C16:0) (EAR160x), EC 1.3.1.9
   H+ + NADH + Trans-Hexadec-2-enoyl-[acyl-carrier protein] → NAD+ + Palmitoyl-ACP (n-C16:0ACP)  (cytosol)

37. 3-oxoacyl-[acyl-carrier-protein] synthase (n-C18:0) (3OAS180), EC 2.3.1.41
   H+ + Malonyl-[acyl-carrier protein] + Palmitoyl-ACP (n-C16:0ACP) → 3-Oxooctadecanoyl-[acyl-carrier protein] + Acyl carrier protein + CO2  (cytosol)
   Genes: WP_013907007.1 or WP_013908319.1

38. 3-oxoacyl-[acyl-carrier-protein] reductase (n-C18:0) (3OAR180), EC 1.1.1.100
   3-Oxooctadecanoyl-[acyl-carrier protein] + H+ + NADPH ⇌ (R)-3-Hydroxyoctadecanoyl-[acyl-carrier protein] + NADP+  (cytosol)
   Genes: WP_013907003.1

39. 3-hydroxyacyl-[acyl-carrier-protein] dehydratase (n-C18:0) (3HAD180), EC 4.2.1.61
   (R)-3-Hydroxyoctadecanoyl-[acyl-carrier protein] → H2O + Trans-octadec-2-enoyl-[acyl-carrier protein]  (cytosol)
   Genes: WP_013908121.1

40. Enoyl-[acyl-carrier-protein] reductase (NADH) (n-C18:0) (EAR180x), EC 1.3.1.9
   H+ + NADH + Trans-octadec-2-enoyl-[acyl-carrier protein] → NAD+ + Octadecanoyl-ACP (n-C18:0ACP)  (cytosol)

41. Acyl-[acyl-carrier-protein] synthetase  (n-C14:1) (AACPS2), EC 6.2.1.20
   Acyl carrier protein + ATP + Tetradecenoate (n-C14:1) → AMP + Diphosphate + Cis-tetradec-7-enoyl-[acyl-carrier protein] (n-C14:1)  (cytosol)
   Genes: WP_013907497.1 or WP_013908238.1

42. Acyl-[acyl-carrier-protein] synthetase  (n-C16:0) (AACPS3), EC 6.2.1.20
   Acyl carrier protein + ATP + Hexadecanoate (n-C16:0) → AMP + Palmitoyl-ACP (n-C16:0ACP) + Diphosphate  (cytosol)
   Genes: WP_013907497.1 or WP_013908238.1

43. Acyl-[acyl-carrier-protein] synthetase  (n-C16:1) (AACPS4)
   Acyl carrier protein + ATP + Hexadecenoate (n-C16:1) → AMP + Cis-hexadec-9-enoyl-[acyl-carrier protein] (n-C16:1) + Diphosphate  (cytosol)
   Genes: WP_013907497.1 or WP_013908238.1

44. Acyl-[acyl-carrier-protein] synthetase  (n-C18:1) (AACPS5)
   Acyl carrier protein + ATP + Octadecenoate (n-C18:1) → AMP + Cis-octadec-11-enoyl-[acyl-carrier protein] (n-C18:1) + Diphosphate  (cytosol)
   Genes: WP_013907497.1 or WP_013908238.1

45. Acyl-[acyl-carrier-protein] synthetase  (n-C18:0) (AACPS6), EC 6.2.1.20
   Acyl carrier protein + ATP + Octadecanoate (n-C18:0) → AMP + Octadecanoyl-ACP (n-C18:0ACP) + Diphosphate  (cytosol)
   Genes: WP_013907497.1 or WP_013908238.1

46. Acyl-[acyl-carrier-protein] synthetase  (n-C12:0) (AACPS7), EC 6.2.1.
   Acyl carrier protein + ATP + Dodecanoate (n-C12:0) → AMP + Dodecanoyl-ACP (n-C12:0ACP) + Diphosphate  (cytosol)
   Genes: WP_013907497.1 or WP_013908238.1

47. 3-oxoacyl-[acyl-carrier-protein] synthase (n-C14:0) (3OAS140), EC 2.3.1.86
   Dodecanoyl-ACP (n-C12:0ACP) + H+ + Malonyl-[acyl-carrier protein] → 3-Oxotetradecanoyl-[acyl-carrier protein] + Acyl carrier protein + CO2  (cytosol)
   Genes: WP_013907007.1 or WP_013908319.1

48. 3-oxoacyl-[acyl-carrier-protein] reductase (n-C14:0) (3OAR140), EC 2.3.1.86
   3-Oxotetradecanoyl-[acyl-carrier protein] + H+ + NADPH ⇌ (R)-3-Hydroxytetradecanoyl-[acyl-carrier protein] + NADP+  (cytosol)
   Genes: WP_013907003.1

49. 3-hydroxyacyl-[acyl-carrier-protein] dehydratase (n-C14:0) (3HAD140), EC 4.2.1.59
   (R)-3-Hydroxytetradecanoyl-[acyl-carrier protein] → H2O + Trans-Tetradec-2-enoyl-[acyl-carrier protein]  (cytosol)
   Genes: WP_013908121.1

50. Enoyl-[acyl-carrier-protein] reductase (NADH) (n-C14:0) (EAR140x), EC 2.3.1.-
   H+ + NADH + Trans-Tetradec-2-enoyl-[acyl-carrier protein] → Myristoyl-ACP (n-C14:0ACP) + NAD+  (cytosol)

51. Acyl-[acyl-carrier-protein] synthetase  (n-C10:0) (AACPS8), EC 6.2.1.20
   Acyl carrier protein + ATP + Decanoate (n-C10:0) → AMP + Decanoyl-ACP (n-C10:0ACP) + Diphosphate  (cytosol)
   Genes: WP_013907497.1 or WP_013908238.1

52. 3-oxoacyl-[acyl-carrier-protein] synthase (n-C12:0) (3OAS120), EC 2.3.1.86
   Decanoyl-ACP (n-C10:0ACP) + H+ + Malonyl-[acyl-carrier protein] → 3-Oxododecanoyl-[acyl-carrier protein] + Acyl carrier protein + CO2  (cytosol)
   Genes: WP_013907007.1 or WP_013908319.1

53. 3-oxoacyl-[acyl-carrier-protein] reductase (n-C12:0) (3OAR120), EC 2.3.1.86
   3-Oxododecanoyl-[acyl-carrier protein] + H+ + NADPH ⇌ (R)-3-Hydroxydodecanoyl-[acyl-carrier protein] + NADP+  (cytosol)
   Genes: WP_013907003.1

54. 3-hydroxyacyl-[acyl-carrier-protein] dehydratase (n-C12:0) (3HAD120), EC 4.2.1.59
   (R)-3-Hydroxydodecanoyl-[acyl-carrier protein] → H2O + Trans-Dodec-2-enoyl-[acyl-carrier protein]  (cytosol)
   Genes: WP_013908121.1

55. Enoyl-[acyl-carrier-protein] reductase (NADH) (n-C12:0) (EAR120x), EC 2.3.1.-
   H+ + NADH + Trans-Dodec-2-enoyl-[acyl-carrier protein] → Dodecanoyl-ACP (n-C12:0ACP) + NAD+  (cytosol)

56. Acyl-[acyl-carrier-protein] synthetase  (n-C8:0) (AACPS9), EC 6.2.1.
   Acyl carrier protein + ATP + Octanoate (n-C8:0) → AMP + Octanoyl-ACP (n-C8:0ACP) + Diphosphate  (cytosol)
   Genes: WP_013907497.1 or WP_013908238.1

57. D-alanine-D-alanine ligase (reversible) (ALAALAr), EC 6.3.2.4
   2 D-Alanine + ATP ⇌ ADP + D-Alanyl-D-alanine + H+ + Phosphate  (cytosol)
   Genes: WP_013906892.1

58. UDP-N-acetylmuramoyl-L-alanyl-D-glutamyl-meso-2,6-diaminopimeloyl-D-alanyl-D-alanine synthetase (UGMDDS), EC 6.3.2.10
   D-Alanyl-D-alanine + ATP + UDP-N-acetylmuramoyl-L-alanyl-D-gamma-glutamyl-meso-2,6-diaminopimelate → ADP + H+ + Phosphate + UDP-N-acetylmuramoyl-L-alanyl-D-glutamyl-meso-2,6-diaminopimeloyl-D-alanyl-D-alanine  (cytosol)
   Genes: WP_013907064.1

59. Phospho-N-acetylmuramoyl-pentapeptide-transferase (meso-2,6-diaminopimelate) (PAPPT3), EC 2.7.8.13
   Undecaprenyl phosphate + UDP-N-acetylmuramoyl-L-alanyl-D-glutamyl-meso-2,6-diaminopimeloyl-D-alanyl-D-alanine → Undecaprenyl-diphospho-N-acetylmuramoyl-L-alanyl-D-glutamyl-meso-2,6-diaminopimeloyl-D-alanyl-D-alanine + UMP  (cytosol)
   Genes: WP_013907063.1

60. UDP-N-acetylglucosamine-N-acetylmuramyl-(pentapeptide)pyrophosphoryl-undecaprenol N-acetylglucosamine transferase (UAGPT3), EC 2.4.1.227
   UDP-N-acetyl-D-glucosamine + Undecaprenyl-diphospho-N-acetylmuramoyl-L-alanyl-D-glutamyl-meso-2,6-diaminopimeloyl-D-alanyl-D-alanine → H+ + Undecaprenyl-diphospho-N-acetylmuramoyl-(N-acetylglucosamine)-L-ala-D-glu-meso-2,6-diaminopimeloyl-D-ala-D-ala + UDP  (cytosol)
   Genes: WP_013907061.1

61. PBP substrate translocator (UAAGMDt)
   Undecaprenyl-diphospho-N-acetylmuramoyl-(N-acetylglucosamine)-L-ala-D-glu-meso-2,6-diaminopimeloyl-D-ala-D-ala [cytosol] ⇌ Undecaprenyl-diphospho-N-acetylmuramoyl-(N-acetylglucosamine)-L-ala-D-glu-meso-2,6-diaminopimeloyl-D-ala-D-ala [extracellular space]

62. Ethanolamine ammonia-lyase (ETHAAL), EC 4.3.1.7
   Ethanolamine → Acetaldehyde + Ammonium  (cytosol)

63. Fatty-acid-CoA ligase (decanoate transport via vectoral Co-A coupling) (FACOAL100t2pp)
   ATP [cytosol] + CoA [cytosol] + Decanoate (n-C10:0) [periplasm] + H+ [periplasm] → AMP [cytosol] + Decanoyl-CoA (n-C10:0CoA) [cytosol] + H+ [cytosol] + Diphosphate [cytosol]
   Genes: WP_013908238.1

64. Fatty-acid-CoA thioesterase (decanoate) (FACOAE100), EC 3.1.2.2
   Decanoyl-CoA (n-C10:0CoA) + H2O → CoA + Decanoate (n-C10:0) + H+  (cytosol)

65. Fatty-acid-CoA ligase (dodecanoate transport via vectoral Co-A coupling) (FACOAL120t2pp)
   ATP [cytosol] + CoA [cytosol] + Dodecanoate (n-C12:0) [periplasm] + H+ [periplasm] → AMP [cytosol] + Dodecanoyl-CoA (n-C12:0CoA) [cytosol] + H+ [cytosol] + Diphosphate [cytosol]
   Genes: WP_013908238.1

66. Fatty-acid-CoA thioesterase (dodecanoate) (FACOAE120), EC 3.1.2.2
   Dodecanoyl-CoA (n-C12:0CoA) + H2O → CoA + Dodecanoate (n-C12:0) + H+  (cytosol)

67. Fatty-acid-CoA ligase (tetradecanoate transport via vectoral Co-A coupling) (FACOAL140t2pp)
   ATP [cytosol] + CoA [cytosol] + H+ [periplasm] + Tetradecanoate (n-C14:0) [periplasm] → AMP [cytosol] + H+ [cytosol] + Diphosphate [cytosol] + Tetradecanoyl-CoA (n-C14:0CoA) [cytosol]
   Genes: WP_013908238.1

68. Fatty-acid-CoA thioesterase (tetradecanoate) (FACOAE140), EC 3.1.2.2
   H2O + Tetradecanoyl-CoA (n-C14:0CoA) → CoA + H+ + Tetradecanoate (n-C14:0)  (cytosol)

69. Fatty-acid-CoA ligase (tetradecenoate transport via vectoral Co-A coupling) (FACOAL141t2pp)
   ATP [cytosol] + CoA [cytosol] + H+ [periplasm] + Tetradecenoate (n-C14:1) [periplasm] → AMP [cytosol] + H+ [cytosol] + Diphosphate [cytosol] + Tetradecenoyl-CoA (n-C14:1CoA) [cytosol]
   Genes: WP_013908238.1

70. Fatty-acid-CoA thioesterase (tetradecenoate) (FACOAE141)
   H2O + Tetradecenoyl-CoA (n-C14:1CoA) → CoA + H+ + Tetradecenoate (n-C14:1)  (cytosol)

71. Fatty-acid-CoA ligase (hexadecanoate transport via vectoral Co-A coupling) (FACOAL160t2pp)
   ATP [cytosol] + CoA [cytosol] + H+ [periplasm] + Hexadecanoate (n-C16:0) [periplasm] → AMP [cytosol] + H+ [cytosol] + Palmitoyl-CoA (n-C16:0CoA) [cytosol] + Diphosphate [cytosol]
   Genes: WP_013908238.1

72. Fatty-acid-CoA thioesterase (hexadecanoate) (FACOAE160), EC 3.1.2.22
   H2O + Palmitoyl-CoA (n-C16:0CoA) → CoA + H+ + Hexadecanoate (n-C16:0)  (cytosol)

73. Fatty-acid-CoA ligase (hexadecenoate transport via vectoral Co-A coupling) (FACOAL161t2pp)
   ATP [cytosol] + CoA [cytosol] + H+ [periplasm] + Hexadecenoate (n-C16:1) [periplasm] → AMP [cytosol] + H+ [cytosol] + Hexadecenoyl-CoA (n-C16:1CoA) [cytosol] + Diphosphate [cytosol]
   Genes: WP_013908238.1

74. Fatty-acid-CoA thioesterase (hexadecenoate) (FACOAE161)
   H2O + Hexadecenoyl-CoA (n-C16:1CoA) → CoA + H+ + Hexadecenoate (n-C16:1)  (cytosol)

75. Fatty-acid-CoA ligase (octadecanoate transport via vectoral Co-A coupling) (FACOAL180t2pp)
   ATP [cytosol] + CoA [cytosol] + H+ [periplasm] + Octadecanoate (n-C18:0) [periplasm] → AMP [cytosol] + H+ [cytosol] + Diphosphate [cytosol] + Stearoyl-CoA (n-C18:0CoA) [cytosol]
   Genes: WP_013908238.1

76. Fatty-acid-CoA thioesterase (octadecanoate) (FACOAE180), EC 3.1.2.2
   H2O + Stearoyl-CoA (n-C18:0CoA) → CoA + H+ + Octadecanoate (n-C18:0)  (cytosol)

77. Fatty-acid-CoA ligase (octadecenoate transport via vectoral Co-A coupling) (FACOAL181t2pp)
   ATP [cytosol] + CoA [cytosol] + H+ [periplasm] + Octadecenoate (n-C18:1) [periplasm] → AMP [cytosol] + H+ [cytosol] + Octadecenoyl-CoA (n-C18:1CoA) [cytosol] + Diphosphate [cytosol]
   Genes: WP_013908238.1

78. Fatty-acid-CoA ligase (hexanoate transport via vectoral Co-A coupling) (FACOAL60t2pp)
   ATP [cytosol] + CoA [cytosol] + H+ [periplasm] + Hexanoate (n-C6:0) [periplasm] → AMP [cytosol] + H+ [cytosol] + Hexanoyl-CoA (n-C6:0CoA) [cytosol] + Diphosphate [cytosol]
   Genes: WP_013908238.1

79. Fatty-acid-CoA thioesterase (hexanoate) (FACOAE60)
   H2O + Hexanoyl-CoA (n-C6:0CoA) → CoA + H+ + Hexanoate (n-C6:0)  (cytosol)

80. Fatty-acid-CoA ligase (octanoate transport via vectoral Co-A coupling) (FACOAL80t2pp)
   ATP [cytosol] + CoA [cytosol] + H+ [periplasm] + Octanoate (n-C8:0) [periplasm] → AMP [cytosol] + H+ [cytosol] + Octanoyl-CoA (n-C8:0CoA) [cytosol] + Diphosphate [cytosol]
   Genes: WP_013908238.1

81. Fatty-acid-CoA thioesterase (octanoate) (FACOAE80)
   H2O + Octanoyl-CoA (n-C8:0CoA) → CoA + H+ + Octanoate (n-C8:0)  (cytosol)

82. Glucosamine-1-phosphate N-acetyltransferase (G1PACT), EC 2.3.1.157
   Acetyl-CoA + D-Glucosamine 1-phosphate → N-Acetyl-D-glucosamine 1-phosphate + CoA + H+  (cytosol)
   Genes: WP_013906758.1 or WP_013907709.1 or WP_013907945.1

83. UDP-N-acetylglucosamine diphosphorylase (UAGDP), EC 2.7.7.23
   N-Acetyl-D-glucosamine 1-phosphate + H+ + UTP → Diphosphate + UDP-N-acetyl-D-glucosamine  (cytosol)
   Genes: WP_013906758.1 or WP_013907709.1 or WP_013907945.1

84. UDP-N-acetylglucosamine 1-carboxyvinyltransferase (UAGCVT), EC 2.5.1.7
   Phosphoenolpyruvate + UDP-N-acetyl-D-glucosamine → Phosphate + UDP-N-acetyl-3-O-(1-carboxyvinyl)-D-glucosamine  (cytosol)
   Genes: WP_013907214.1

85. UDP-N-acetylenolpyruvoylglucosamine reductase (UAPGR), EC 1.3.1.98
   H+ + NADPH + UDP-N-acetyl-3-O-(1-carboxyvinyl)-D-glucosamine → NADP+ + UDP-N-acetylmuramate  (cytosol)
   Genes: WP_013907059.1

86. UDP-N-acetylmuramoyl-L-alanine synthetase (UAMAS), EC 6.3.2.8
   L-Alanine + ATP + UDP-N-acetylmuramate → ADP + H+ + Phosphate + UDP-N-acetylmuramoyl-L-alanine  (cytosol)
   Genes: WP_013907060.1

87. UDP-N-acetylmuramoyl-L-alanyl-D-glutamate synthetase (UAMAGS), EC 6.3.2.9
   ATP + D-Glutamate + UDP-N-acetylmuramoyl-L-alanine → ADP + H+ + Phosphate + UDP-N-acetylmuramoyl-L-alanyl-D-glutamate  (cytosol)
   Genes: WP_013907062.1

88. UDP-N-acetylmuramoyl-L-alanyl-D-glutamyl-meso-2,6-diaminopimelate synthetase (UAAGDS), EC 6.3.2.13
   Meso-2,6-Diaminoheptanedioate + ATP + UDP-N-acetylmuramoyl-L-alanyl-D-glutamate → ADP + H+ + Phosphate + UDP-N-acetylmuramoyl-L-alanyl-D-gamma-glutamyl-meso-2,6-diaminopimelate  (cytosol)
   Genes: WP_013907065.1

89. Alpha-D-glucose cytidylyltransferase (G1PCTYT), EC 2.7.7.33
   CTP + D-Glucose 1-phosphate + H+ ⇌ Diphosphate + CDP-glucose  (cytosol)

90. CDP glucose 4 6 dehydratase (CDPGLC46DH), EC 4.2.1.45
   CDP-glucose → H2O + CDP-4-dehydro-6-deoxy-D-glucose  (cytosol)

91. CDP 4 dehydro 6 deoxyglucose reductase (CDP4D6DGLCRx)
   H+ + NADH + CDP-4-dehydro-6-deoxy-D-glucose → H2O + NAD+ + CDP-4-dehydro-3-6-dideoxy-D-glucose  (cytosol)

92. CDP abequose synthase (CDPABEQS)
   H+ + NADH + CDP-4-dehydro-3-6-dideoxy-D-glucose → NAD+ + CDP-abequose  (cytosol)

93. Abequosyl transferase (UDCPAT)
   CDP-abequose + Undecaprenyl diphosphate galactose-rhamnose-mannose → CDP + H+ + Undecaprenyl diphosphate galactose-rhamnose-mannose-abequose  (cytosol)

94. O-antigen Acetyl-Transferase (OACT)
   Acetyl-CoA + Undecaprenyl diphosphate galactose-rhamnose-mannose-abequose → CoA + Undecaprenyl diphosphate galactose-rhamnose-mannose-abequose-acetyl  (cytosol)

95. Glucose-1-phosphate thymidylyltransferase (G1PTT), EC 2.7.7.24
   DTTP + D-Glucose 1-phosphate + H+ → DTDPglucose + Diphosphate  (cytosol)
   Genes: WP_013907353.1

96. DTDPglucose 4,6-dehydratase (TDPGDH), EC 4.2.1.46
   DTDPglucose → DTDP-4-dehydro-6-deoxy-D-glucose + H2O  (cytosol)
   Genes: WP_013907072.1 or WP_013907350.1

97. DTDP-4-dehydrorhamnose 3,5-epimerase (TDPDRE), EC 5.1.3.13
   DTDP-4-dehydro-6-deoxy-D-glucose → DTDP-4-dehydro-6-deoxy-L-mannose  (cytosol)
   Genes: WP_013907351.1

98. DTDP-4-dehydrorhamnose reductase (TDPDRR), EC 1.1.1.133
   DTDP-4-dehydro-6-deoxy-L-mannose + H+ + NADPH → DTDP-L-rhamnose + NADP+  (cytosol)
   Genes: WP_013907349.1

99. Rhamnosyl transferase (UDCPRT)
   DTDP-L-rhamnose + Undecaprenyl diphosphate galactose → DTDP + H+ + Undecaprenyl diphosphate galactose-rhamnose  (cytosol)

100. Mannosyl transferase (UDCPMT)
   GDP-D-mannose + Undecaprenyl diphosphate galactose-rhamnose → GDP + H+ + Undecaprenyl diphosphate galactose-rhamnose-mannose  (cytosol)

101. UTP-glucose-1-phosphate uridylyltransferase (irreversible) (GALUi), EC 2.7.7.9
   D-Glucose 1-phosphate + H+ + UTP → Diphosphate + UDPglucose  (cytosol)
   Genes: WP_013908727.1

102. UDPglucose 6-dehydrogenase (UDPGD), EC 1.1.1.22
   H2O + 2 NAD+ + UDPglucose → 3 H+ + 2 NADH + UDP-D-glucuronate  (cytosol)
   Genes: WP_013907820.1

103. Glutamine-fructose-6-phosphate transaminase (GF6PTA), EC 2.6.1.16
   D-Fructose 6-phosphate + L-Glutamine → D-Glucosamine 6-phosphate + L-Glutamate  (cytosol)
   Genes: WP_013907828.1

104. Phosphoglucosamine mutase (PGAMT), EC 5.4.2.10
   D-Glucosamine 1-phosphate ⇌ D-Glucosamine 6-phosphate  (cytosol)
   Genes: WP_013906706.1

105. Glutamate racemase (GLUR), EC 5.1.1.3
   D-Glutamate ⇌ L-Glutamate  (cytosol)
   Genes: WP_013908438.1

106. Myo-inositol 1-phosphatase (MI1PP), EC 3.1.3.25
   H2O + 1D-myo-Inositol 1-phosphate → Myo-Inositol + Phosphate  (cytosol)

107. Undecaprenyl-diphosphatase (UDCPDP)
   H2O + Undecaprenyl diphosphate → H+ + Phosphate + Undecaprenyl phosphate  (cytosol)
   Genes: WP_013907274.1

108. Undecaprenol-phosphate galactosephosphotransferase (UDCPGT)
   2 H+ + Undecaprenyl phosphate + UDPgalactose → UMP + Undecaprenyl diphosphate galactose  (cytosol)

109. Undecaprenyl phosphate 4-amino-4-deoxy L-arabinose synthase (UPLA4NT)
   Undecaprenyl phosphate + Uridine 5''-diphospho-{beta}-4-deoxy-4-amino-L-arabinose → Undecaprenyl phosphate-4-amino-4-deoxy-L-arabinose + UDP  (cytosol)
   Genes: WP_013908738.1

110. Undecaprenyl-diphosphatase (periplasm) (UDCPDPex)
   H2O + Undecaprenyl diphosphate → H+ + Phosphate + Undecaprenyl phosphate  (extracellular space)
   Genes: WP_013907274.1

111. GDP-mannose phyrophosphatase (GDPMNP), EC 3.6.1.21
   GDP-D-mannose + H2O → GMP + 2 H+ + D-Mannose 1-phosphate  (cytosol)

112. Mannose-1-phosphate guanylyltransferase (GDP) (MAN1PT2), EC 2.7.7.22
   GDP + H+ + D-Mannose 1-phosphate → GDP-D-mannose + Phosphate  (cytosol)
   Genes: WP_013907507.1